Proteasomal Pup-dependent pathway in Corynebacterium sphenisci DSM 44792

Class: Protein degradation. Proteins placed by automatic annotation (unreviewed entries).

Other members. Genes: pafA (CSPHI_06710, A0A1L7CY75), pup (CSPHI_06705, A0A1L7CY87)
